MapMan bin: Nucleotide metabolism > purines > catabolism > 5'-nucleotidase
Species: Aquilegia oxysepala
Database: MapMan bin assignment (PLAZA 5.0)
Identifier: 6.1.5.1
Parent bin: Nucleotide metabolism > purines > catabolism

Genes assigned to this bin (1):
- Aqoxy5G01636
